Biosynthesis of DPA-derived SPMs

Organism: Danio rerio
Source: Reactome R-DRE-9018683; GO: long-chain fatty acid biosynthetic process (GO:0042759)

Inferred computationally, by protein orthology, from the curated human pathway; names of forms and residue numbers follow that pathway's proteins.

Parent pathway: Biosynthesis of specialized proresolving mediators (SPMs)
Sub-pathways:
- Biosynthesis of DPAn-6 SPMs
- Biosynthesis of DPAn-3 SPMs

PMID: 20708099, 28408222, 28602942, 25139562, 12391014, 19679107

Members (sub-pathways included) (3): alox12, alox5a, ptgs2b